PHAs Metabolism in Halanaerobium kushneri ATCC 700103
Subsystem of EMBL GEMs Halanaerobium kushneri ATCC 700103, a genome-scale metabolic model of Halanaerobium kushneri ATCC 700103. It holds 6 reactions and 1 gene.
The model file names no subsystems; reactions are grouped by the subsystem or pathway that their identifiers have in BiGG, VMH, KEGG or MetaCyc, so a group may be only a fragment of its pathway.

reaction | equation | compartment | EC | gene rule | PMID
3HAACOAT120: 3 Hydroxyacyl ACPCoA Transacylase | (R)-3-Hydroxydodecanoyl-[acyl-carrier protein] + CoA <=> Acyl carrier protein + (R)-3-Hydroxydodecanoyl-CoA | cytosol | - | - | -
3HAACOAT60: 3 Hydroxyacyl ACPCoA Transacylase | (R)-3-Hydroxyhexanoyl-[acyl-carrier protein] + CoA <=> Acyl carrier protein + (R)-Hydroxyhexanoyl-CoA | cytosol | - | - | -
3HAACOAT80: 3 Hydroxyacyl ACPCoA Transacylase | (R)-3-Hydroxyoctanoyl-[acyl-carrier protein] + CoA <=> Acyl carrier protein + (R)-Hydroxyoctanoyl-CoA | cytosol | - | - | -
RHACOAR80: 3R  3 Hydroxyacyl CoANADP oxidoreductase | 3-Oxooctanoyl-CoA + H+ + NADPH <=> NADP+ + (R)-Hydroxyoctanoyl-CoA | cytosol | 1.1.1.36 | WP_076545993.1 | -
RHACOAR60: 3R  3 Hydroxyacyl CoANADP oxidoreductase | 3-Oxohexanoyl-CoA + H+ + NADPH <=> NADP+ + (R)-Hydroxyhexanoyl-CoA | cytosol | 1.1.1.36 | WP_076545993.1 | -
RHACOAR120: R  Hydroxyacyl CoANADP oxidoreductase | 3-Oxododecanoyl-CoA + H+ + NADPH <=> NADP+ + (R)-3-Hydroxydodecanoyl-CoA | cytosol | - | WP_076545993.1 | -